# Lipoic acid metabolism - Paenibacillus vortex
KEGG pathway pvo00785
Organism: Paenibacillus vortex (Prokaryotes > Bacteria > Bacilli > Paenibacillus)
Derived from the reference map by orthology, which does not show that the pathway is active here.
Class: Metabolism > Metabolism of cofactors and vitamins

[Pyruvate oxidation, pyruvate => acetyl-CoA (module M00307, complete in this genome)]
Step 1: Pyruvate + Thiamin diphosphate => 2-(alpha-Hydroxyethyl)thiamine diphosphate. Pyruvate + Thiamin diphosphate <=> 2-(alpha-Hydroxyethyl)thiamine diphosphate + CO2 (R00014, EC 1.2.4.1). Catalysed by pyruvate dehydrogenase E1 component subunit alpha: PVOR_14594; pyruvate dehydrogenase E1 component subunit beta: PVOR_14599.
Step 2: 2-(alpha-Hydroxyethyl)thiamine diphosphate + Enzyme N6-(lipoyl)lysine <=> [Dihydrolipoyllysine-residue acetyltransferase] S-acetyldihydrolipoyllysine + Thiamin diphosphate (R03270, EC 1.2.4.1). Catalysed by pyruvate dehydrogenase E1 component subunit alpha: PVOR_14594; pyruvate dehydrogenase E1 component subunit beta: PVOR_14599.
Step 3: [Dihydrolipoyllysine-residue acetyltransferase] S-acetyldihydrolipoyllysine => Acetyl-CoA + Enzyme N6-(dihydrolipoyl)lysine. Acetyl-CoA + Enzyme N6-(dihydrolipoyl)lysine <=> CoA + [Dihydrolipoyllysine-residue acetyltransferase] S-acetyldihydrolipoyllysine (R02569, EC 2.3.1.12). Catalysed by pyruvate dehydrogenase E2 component (dihydrolipoyllysine-residue acetyltransferase): PVOR_14604.
- Alternative to steps 1-3: Pyruvate => Acetyl-CoA. Pyruvate + CoA + NAD+ <=> Acetyl-CoA + CO2 + NADH + H+ (R00209, EC 1.2.1.104). Catalysed by pyruvate dehydrogenase E1 component subunit alpha: PVOR_14594; pyruvate dehydrogenase E1 component subunit beta: PVOR_14599; dihydrolipoyl dehydrogenase: PVOR_13139, PVOR_14609; pyruvate dehydrogenase E2 component (dihydrolipoyllysine-residue acetyltransferase): PVOR_14604.
Step 4: Enzyme N6-(dihydrolipoyl)lysine <=> Enzyme N6-(lipoyl)lysine. Enzyme N6-(dihydrolipoyl)lysine + NAD+ <=> Enzyme N6-(lipoyl)lysine + NADH + H+ (R07618, EC 1.8.1.4). Catalysed by dihydrolipoyl dehydrogenase: PVOR_13139, PVOR_14609.

[Lipoic acid biosynthesis, plants and bacteria, octanoyl-ACP => dihydrolipoyl-E2/H (module M00881, complete in this genome)]
Step 1: Octanoyl-[acp] => [Lipoyl-carrier protein E2]-N6-octanoyl-L-lysine. Octanoyl-[acp] + Lipoyl-carrier protein E2 <=> [Lipoyl-carrier protein E2]-N6-octanoyl-L-lysine + Acyl-carrier protein (R12427, EC 2.3.1.181). Catalysed by lipoyl(octanoyl) transferase: PVOR_13159.
Step 2: [Lipoyl-carrier protein E2]-N6-octanoyl-L-lysine => Enzyme N6-(dihydrolipoyl)lysine. [Lipoyl-carrier protein E2]-N6-octanoyl-L-lysine + [Fe-S] cluster scaffold protein carrying a [4Fe-4S]2+ cluster + 2 S-Adenosyl-L-methionine + 2 Reduced [2Fe-2S] ferredoxin + 8 H+ <=> Enzyme N6-(dihydrolipoyl)lysine + [Fe-S] cluster scaffold protein + 2 Hydrogen sulfide + 4 Fe2+ + 2 L-Methionine + 2 5'-Deoxyadenosine + 2 Oxidized [2Fe-2S] ferredoxin (R12423, EC 2.8.1.8). Catalysed by lipoyl synthase: PVOR_29684.
Step 3: From the substrate of step 1: Octanoyl-[acp] => [Glycine cleavage system H]-N6-octanoyl-L-lysine. Octanoyl-[acp] + Glycine cleavage system H <=> [Glycine cleavage system H]-N6-octanoyl-L-lysine + Acyl-carrier protein (R12428, EC 2.3.1.181). Catalysed by lipoyl(octanoyl) transferase: PVOR_13159.
Step 4: [Glycine cleavage system H]-N6-octanoyl-L-lysine => Dihydrolipoylprotein. [Glycine cleavage system H]-N6-octanoyl-L-lysine + [Fe-S] cluster scaffold protein carrying a [4Fe-4S]2+ cluster + 2 S-Adenosyl-L-methionine + 2 Reduced [2Fe-2S] ferredoxin + 8 H+ <=> Dihydrolipoylprotein + [Fe-S] cluster scaffold protein + 2 Hydrogen sulfide + 4 Fe2+ + 2 L-Methionine + 2 5'-Deoxyadenosine + 2 Oxidized [2Fe-2S] ferredoxin (R12424, EC 2.8.1.8). Catalysed by lipoyl synthase: PVOR_29684.

[Glycine cleavage system (module M00621, partly present)]
Step 1: Glycine + Lipoylprotein <=> [Protein]-S8-aminomethyldihydrolipoyllysine + CO2 (R03425, EC 1.4.4.2). Catalysed by glycine cleavage system P protein (glycine dehydrogenase) subunit 1: PVOR_19829.
Step 2: [Protein]-S8-aminomethyldihydrolipoyllysine + Tetrahydrofolate <=> Dihydrolipoylprotein + 5,10-Methylenetetrahydrofolate + Ammonia (R04125, EC 2.1.2.10). Catalysed by glycine cleavage system T protein (aminomethyltransferase): PVOR_19814.
Step 3: Dihydrolipoylprotein <=> Lipoylprotein. Dihydrolipoylprotein + NAD+ <=> Lipoylprotein + NADH + H+ (R03815, EC 1.8.1.4). Catalysed by dihydrolipoyl dehydrogenase: PVOR_13139, PVOR_14609.
Step 4: From the substrate of step 2: Glycine + Tetrahydrofolate => Ammonia + 5,10-Methylenetetrahydrofolate. Glycine + Tetrahydrofolate + NAD+ <=> 5,10-Methylenetetrahydrofolate + Ammonia + CO2 + NADH + H+ (R01221, EC 1.4.1.27). Catalysed by glycine cleavage system P protein (glycine dehydrogenase) subunit 1: PVOR_19829; dihydrolipoyl dehydrogenase: PVOR_13139, PVOR_14609; glycine cleavage system T protein (aminomethyltransferase): PVOR_19814; glycine cleavage system H protein: PVOR_19809.

[Further reactions]
- Dihydrolipoylprotein => Enzyme N6-(dihydrolipoyl)lysine. Dihydrolipoylprotein + Lipoyl-carrier protein E2 <=> Glycine cleavage system H + Enzyme N6-(dihydrolipoyl)lysine (R12432, EC 2.3.1.204). Catalysed by lipoyl-[GcvH]:protein N-lipoyltransferase: PVOR_00415.
- Links Enzyme N6-(dihydrolipoyl)lysine + 2-Methylpropanoyl-CoA and [Dihydrolipoyllysine-residue (2-methylpropanoyl)transferase] S-(2-methylpropanoyl)dihydrolipoyllysine. 2-Methylpropanoyl-CoA + Enzyme N6-(dihydrolipoyl)lysine <=> CoA + [Dihydrolipoyllysine-residue (2-methylpropanoyl)transferase] S-(2-methylpropanoyl)dihydrolipoyllysine (R02662, EC 2.3.1.168). Catalysed by 2-oxoisovalerate dehydrogenase E2 component (dihydrolipoyl transacylase): PVOR_13154.
- Links Enzyme N6-(dihydrolipoyl)lysine + (S)-2-Methylbutanoyl-CoA and [Dihydrolipoyllysine-residue (2-methylpropanoyl)transferase] S-(2-methylbutanoyl)dihydrolipoyllysine. (S)-2-Methylbutanoyl-CoA + Enzyme N6-(dihydrolipoyl)lysine <=> CoA + [Dihydrolipoyllysine-residue (2-methylpropanoyl)transferase] S-(2-methylbutanoyl)dihydrolipoyllysine (R03174, EC 2.3.1.168). Catalysed by 2-oxoisovalerate dehydrogenase E2 component (dihydrolipoyl transacylase): PVOR_13154.
- Links Enzyme N6-(dihydrolipoyl)lysine + 3-Methylbutanoyl-CoA and [Dihydrolipoyllysine-residue (2-methylpropanoyl)transferase] S-(3-methylbutanoyl)dihydrolipoyllysine. 3-Methylbutanoyl-CoA + Enzyme N6-(dihydrolipoyl)lysine <=> CoA + [Dihydrolipoyllysine-residue (2-methylpropanoyl)transferase] S-(3-methylbutanoyl)dihydrolipoyllysine (R04097, EC 2.3.1.168). Catalysed by 2-oxoisovalerate dehydrogenase E2 component (dihydrolipoyl transacylase): PVOR_13154.
- 2-Oxoglutarate + Thiamin diphosphate => 3-Carboxy-1-hydroxypropyl-ThPP. 2-Oxoglutarate + Thiamin diphosphate <=> 3-Carboxy-1-hydroxypropyl-ThPP + CO2 (R00621, EC 1.2.4.2). Catalysed by 2-oxoglutarate dehydrogenase E1 component: PVOR_21874.
- 3-Carboxy-1-hydroxypropyl-ThPP + Enzyme N6-(lipoyl)lysine <=> [Dihydrolipoyllysine-residue succinyltransferase] S-succinyldihydrolipoyllysine + Thiamin diphosphate (R03316, EC 1.2.4.2). Catalysed by 2-oxoglutarate dehydrogenase E1 component: PVOR_21874.
- Links Thiamin diphosphate + 3-Methyl-2-oxobutanoic acid and 2-Methyl-1-hydroxypropyl-ThPP. 3-Methyl-2-oxobutanoic acid + Thiamin diphosphate <=> 2-Methyl-1-hydroxypropyl-ThPP + CO2 (R07599, EC 1.2.4.4). Catalysed by 2-oxoisovalerate dehydrogenase E1 component subunit alpha: PVOR_13144; 2-oxoisovalerate dehydrogenase E1 component subunit beta: PVOR_13149.
- Links 2-Methyl-1-hydroxypropyl-ThPP + Enzyme N6-(lipoyl)lysine and Thiamin diphosphate + [Dihydrolipoyllysine-residue (2-methylpropanoyl)transferase] S-(2-methylpropanoyl)dihydrolipoyllysine. 2-Methyl-1-hydroxypropyl-ThPP + Enzyme N6-(lipoyl)lysine <=> [Dihydrolipoyllysine-residue (2-methylpropanoyl)transferase] S-(2-methylpropanoyl)dihydrolipoyllysine + Thiamin diphosphate (R07600, EC 1.2.4.4). Catalysed by 2-oxoisovalerate dehydrogenase E1 component subunit alpha: PVOR_13144; 2-oxoisovalerate dehydrogenase E1 component subunit beta: PVOR_13149.
- Links Thiamin diphosphate + 4-Methyl-2-oxopentanoate and 3-Methyl-1-hydroxybutyl-ThPP. 4-Methyl-2-oxopentanoate + Thiamin diphosphate <=> 3-Methyl-1-hydroxybutyl-ThPP + CO2 (R07601, EC 1.2.4.4). Catalysed by 2-oxoisovalerate dehydrogenase E1 component subunit alpha: PVOR_13144; 2-oxoisovalerate dehydrogenase E1 component subunit beta: PVOR_13149.
- Links 3-Methyl-1-hydroxybutyl-ThPP + Enzyme N6-(lipoyl)lysine and Thiamin diphosphate + [Dihydrolipoyllysine-residue (2-methylpropanoyl)transferase] S-(3-methylbutanoyl)dihydrolipoyllysine. 3-Methyl-1-hydroxybutyl-ThPP + Enzyme N6-(lipoyl)lysine <=> [Dihydrolipoyllysine-residue (2-methylpropanoyl)transferase] S-(3-methylbutanoyl)dihydrolipoyllysine + Thiamin diphosphate (R07602, EC 1.2.4.4). Catalysed by 2-oxoisovalerate dehydrogenase E1 component subunit alpha: PVOR_13144; 2-oxoisovalerate dehydrogenase E1 component subunit beta: PVOR_13149.
- Links Thiamin diphosphate + (S)-3-Methyl-2-oxopentanoic acid and 2-Methyl-1-hydroxybutyl-ThPP. (S)-3-Methyl-2-oxopentanoic acid + Thiamin diphosphate <=> 2-Methyl-1-hydroxybutyl-ThPP + CO2 (R07603, EC 1.2.4.4). Catalysed by 2-oxoisovalerate dehydrogenase E1 component subunit alpha: PVOR_13144; 2-oxoisovalerate dehydrogenase E1 component subunit beta: PVOR_13149.
- Links 2-Methyl-1-hydroxybutyl-ThPP + Enzyme N6-(lipoyl)lysine and Thiamin diphosphate + [Dihydrolipoyllysine-residue (2-methylpropanoyl)transferase] S-(2-methylbutanoyl)dihydrolipoyllysine. 2-Methyl-1-hydroxybutyl-ThPP + Enzyme N6-(lipoyl)lysine <=> [Dihydrolipoyllysine-residue (2-methylpropanoyl)transferase] S-(2-methylbutanoyl)dihydrolipoyllysine + Thiamin diphosphate (R07604, EC 1.2.4.4). Catalysed by 2-oxoisovalerate dehydrogenase E1 component subunit alpha: PVOR_13144; 2-oxoisovalerate dehydrogenase E1 component subunit beta: PVOR_13149.
- [Dihydrolipoyllysine-residue succinyltransferase] S-glutaryldihydrolipoyllysine => Enzyme N6-(dihydrolipoyl)lysine + Glutaryl-CoA. Glutaryl-CoA + Enzyme N6-(dihydrolipoyl)lysine <=> CoA + [Dihydrolipoyllysine-residue succinyltransferase] S-glutaryldihydrolipoyllysine (R02571, EC 2.3.1.61). Catalysed by 2-oxoglutarate dehydrogenase E2 component (dihydrolipoamide succinyltransferase): PVOR_21869.
- [Dihydrolipoyllysine-residue succinyltransferase] S-succinyldihydrolipoyllysine => Succinyl-CoA + Enzyme N6-(dihydrolipoyl)lysine. Succinyl-CoA + Enzyme N6-(dihydrolipoyl)lysine <=> CoA + [Dihydrolipoyllysine-residue succinyltransferase] S-succinyldihydrolipoyllysine (R02570, EC 2.3.1.61). Catalysed by 2-oxoglutarate dehydrogenase E2 component (dihydrolipoamide succinyltransferase): PVOR_21869.
- (R)-Lipoate => Lipoyl-AMP. ATP + (R)-Lipoate <=> Diphosphate + Lipoyl-AMP (R07770, EC 6.3.1.20). Catalysed by lipoate---protein ligase: PVOR_27924.
- Octanoic acid => [Lipoyl-carrier protein E2]-N6-octanoyl-L-lysine. ATP + Octanoic acid + Lipoyl-carrier protein E2 <=> [Lipoyl-carrier protein E2]-N6-octanoyl-L-lysine + AMP + Diphosphate (R12429, EC 6.3.1.20). Catalysed by lipoate---protein ligase: PVOR_27924.
- (R)-Lipoate => Lipoylprotein. ATP + (R)-Lipoate + Glycine cleavage system H <=> Lipoylprotein + AMP + Diphosphate (R12433, EC 6.3.1.20). Catalysed by lipoate---protein ligase: PVOR_27924.
- Dihydrolipoate => Dihydrolipoyl-AMP. ATP + Dihydrolipoate <=> Dihydrolipoyl-AMP + Diphosphate (R12434). Catalysed by lipoate---protein ligase: PVOR_27924.
- (R)-Lipoate => Enzyme N6-(lipoyl)lysine. ATP + (R)-Lipoate + Lipoyl-carrier protein E2 <=> Enzyme N6-(lipoyl)lysine + AMP + Diphosphate (R12449, EC 6.3.1.20). Catalysed by lipoate---protein ligase: PVOR_27924.

[Modules complete in this genome]
- Pyruvate oxidation, pyruvate => acetyl-CoA (M00307)
- Lipoic acid biosynthesis, plants and bacteria, octanoyl-ACP => dihydrolipoyl-E2/H (M00881)
